Peptidoglycan biosynthesis in Paraburkholderia solisilvae

Class: Cell wall biogenesis. Proteins placed by automatic annotation (unreviewed entries).

Member: D-alanine--D-alanine ligase (EC 6.3.2.4). Genes: ddl_1 (LMG29739_00951, A0A6J5DAJ5)
  2 D-alanine + ATP = D-alanyl-D-alanine + ADP + phosphate + H(+) [RHEA:11224]
Member: UDP-N-acetylmuramate dehydrogenase (EC 1.3.1.98). Genes: murB (LMG29739_02385, A0A6J5DRB0)
  UDP-N-acetyl-alpha-D-muramate + NADP(+) = UDP-N-acetyl-3-O-(1-carboxyvinyl)-alpha-D-glucosamine + NADPH + H(+) [RHEA:12248]
Member: glutamate racemase (EC 5.1.1.3). Genes: murI (LMG29739_05816, A0A6J5EVF6)
  L-glutamate = D-glutamate [RHEA:12813]
Member: UDP-N-acetylmuramoyl-L-alanine--D-glutamate ligase (EC 6.3.2.9). Genes: murD (LMG29739_00955, A0A6J5D6I1)
  UDP-N-acetyl-alpha-D-muramoyl-L-alanine + D-glutamate + ATP = UDP-N-acetyl-alpha-D-muramoyl-L-alanyl-D-glutamate + ADP + phosphate + H(+) [RHEA:16429]
Member: UDP-N-acetylglucosamine 1-carboxyvinyltransferase (EC 2.5.1.7). Genes: murA (LMG29739_03978, A0A6J5EBY3)
  phosphoenolpyruvate + UDP-N-acetyl-alpha-D-glucosamine = UDP-N-acetyl-3-O-(1-carboxyvinyl)-alpha-D-glucosamine + phosphate [RHEA:18681]
Member: UDP-N-acetylmuramate--L-alanine ligase (EC 6.3.2.8). Genes: murC (LMG29739_00952, A0A6J5D6D5)
  UDP-N-acetyl-alpha-D-muramate + L-alanine + ATP = UDP-N-acetyl-alpha-D-muramoyl-L-alanine + ADP + phosphate + H(+) [RHEA:23372]
Member: UDP-N-acetylmuramoyl-L-alanyl-D-glutamate--2,6-diaminopimelate ligase (EC 6.3.2.13). Genes: murE (LMG29739_00958, A0A6J5DA31)
  UDP-N-acetyl-alpha-D-muramoyl-L-alanyl-D-glutamate + meso-2,6-diaminopimelate + ATP = UDP-N-acetyl-alpha-D-muramoyl-L-alanyl-gamma-D-glutamyl-meso-2,6-diaminopimelate + ADP + phosphate + H(+) [RHEA:23676]
Member: peptidoglycan glycosyltransferase (EC 2.4.99.28). Genes: mtgA_1 (LMG29739_00900, A0A6J5D8T0), ftsW (LMG29739_00954, A0A6J5D9B1), LMG29739_01015 (A0A6J5DBX6), mrcA_1 (LMG29739_03047, A0A6J5E1J2), mrcA_2 (LMG29739_04075, A0A6J5ECI3), mrdB (LMG29739_05374, A0A6J5ETG2), mtgA_2 (LMG29739_05517, A0A6J5ETQ4), pbpC (LMG29739_05761, A0A6J5EY48)
  [GlcNAc-(1->4)-Mur2Ac(oyl-L-Ala-gamma-D-Glu-L-Lys-D-Ala-D-Ala)](n)-di-trans,octa-cis-undecaprenyl diphosphate + beta-D-GlcNAc-(1->4)-Mur2Ac(oyl-L-Ala-gamma-D-Glu-L-Lys-D-Ala-D-Ala)-di-trans,octa-cis-undecaprenyl diphosphate = [GlcNAc-(1->4)-Mur2Ac(oyl-L-Ala-gamma-D-Glu-L-Lys-D-Ala-D-Ala)](n+1)-di-trans,octa-cis-undecaprenyl diphosphate + di-trans,octa-cis-undecaprenyl diphosphate + H(+) [RHEA:23708]
Member: UDP-N-acetylmuramoyl-tripeptide--D-alanyl-D-alanine ligase (EC 6.3.2.10). Genes: murF (LMG29739_00957, A0A6J5D6S5)
  D-alanyl-D-alanine + UDP-N-acetyl-alpha-D-muramoyl-L-alanyl-gamma-D-glutamyl-meso-2,6-diaminopimelate + ATP = UDP-N-acetyl-alpha-D-muramoyl-L-alanyl-gamma-D-glutamyl-meso-2,6-diaminopimeloyl-D-alanyl-D-alanine + ADP + phosphate + H(+) [RHEA:28374]
Member: phospho-N-acetylmuramoyl-pentapeptide-transferase (EC 2.7.8.13). Genes: mraY (LMG29739_00956, A0A6J5D9C0)
  UDP-N-acetyl-alpha-D-muramoyl-L-alanyl-gamma-D-glutamyl-meso-2,6-diaminopimeloyl-D-alanyl-D-alanine + di-trans,octa-cis-undecaprenyl phosphate = di-trans,octa-cis-undecaprenyl diphospho-N-acetyl-alpha-D-muramoyl-L-alanyl-D-glutamyl-meso-2,6-diaminopimeloyl-D-alanyl-D-alanine + UMP [RHEA:28386]
Member: undecaprenyldiphospho-muramoylpentapeptide beta-N-acetylglucosaminyltransferase (EC 2.4.1.227). Genes: murG (LMG29739_00953, A0A6J5D7Q7)
  di-trans,octa-cis-undecaprenyl diphospho-N-acetyl-alpha-D-muramoyl-L-alanyl-D-glutamyl-meso-2,6-diaminopimeloyl-D-alanyl-D-alanine + UDP-N-acetyl-alpha-D-glucosamine = di-trans,octa-cis-undecaprenyl diphospho-[N-acetyl-alpha-D-glucosaminyl-(1->4)]-N-acetyl-alpha-D-muramoyl-L-alanyl-D-glutamyl-meso-2,6-diaminopimeloyl-D-alanyl-D-alanine + UDP + H(+) [RHEA:31227]
Other members. Genes: penA_1 (LMG29739_00959, A0A6J5DB24), dacC (LMG29739_02512, A0A6J5DS20), penA_2 (LMG29739_02974, A0A6J5DXI9), amj (LMG29739_04555, A0A6J5EHV8), murJ_2 (LMG29739_06289, A0A6J5F5T8)
